L-leucine biosynthesis in Butyricicoccus pullicaecorum 1.2

Class: Amino-acid biosynthesis. Proteins placed by automatic annotation (unreviewed entries).

Sub-pathway: L-leucine from 3-methyl-2-oxobutanoate
Step 1 of 4: 2-isopropylmalate synthase (EC 2.3.3.13). Genes: leuA (HMPREF1526_00413, R8W4B8)
  3-methyl-2-oxobutanoate + acetyl-CoA + H2O = (2S)-2-isopropylmalate + CoA + H(+) [RHEA:21524]
Step 2 of 4: 3-isopropylmalate dehydratase (EC 4.2.1.33). Genes: leuD (HMPREF1526_00411, R8W584), leuC (HMPREF1526_00412, R8W971)
  (2R,3S)-3-isopropylmalate = (2S)-2-isopropylmalate [RHEA:32287]
Step 3 of 4: 3-isopropylmalate dehydrogenase (EC 1.1.1.85). Genes: leuB (HMPREF1526_00410, R8W442)
  (2R,3S)-3-isopropylmalate + NAD(+) = 4-methyl-2-oxopentanoate + CO2 + NADH [RHEA:32271]
Step 4 of 4: branched-chain-amino-acid transaminase (EC 2.6.1.42). Genes: HMPREF1526_02149 (R8VYW8)
  L-valine + 2-oxoglutarate = 3-methyl-2-oxobutanoate + L-glutamate [RHEA:24813]
  L-leucine + 2-oxoglutarate = 4-methyl-2-oxopentanoate + L-glutamate [RHEA:18321]
  L-isoleucine + 2-oxoglutarate = (S)-3-methyl-2-oxopentanoate + L-glutamate [RHEA:24801]
